A KEGG organism pathway
Organism: Rhodococcus sp. 008 (Prokaryotes > Bacteria > Actinomycetota > Rhodococcus)
Genes are placed on KEGG's reference pathway by orthology. The organism may not use every step.

## Reaction sequence 1
Step 1: Cob(II)yrinate a,c diamide => Adenosyl cobyrinate a,c diamide. 2 ATP + 2 Cob(II)yrinate a,c diamide + [Reduced NADPH---hemoprotein reductase] <=> 2 Triphosphate + 2 Adenosyl cobyrinate a,c diamide + [Oxidized NADPH---hemoprotein reductase] (R12184, EC 2.5.1.17). Catalysed by cob(I)alamin adenosyltransferase: AOT96_29990; cob(I)alamin adenosyltransferase: AOT96_23400.
Step 2: Adenosyl cobyrinate a,c diamide => Adenosyl cobyrinate hexaamide. Adenosyl cobyrinate a,c diamide + 4 L-Glutamine + 4 ATP + 4 H2O <=> Adenosyl cobyrinate hexaamide + 4 L-Glutamate + 4 Orthophosphate + 4 ADP (R05225, EC 6.3.5.10). Catalysed by adenosylcobyric acid synthase: AOT96_23340.
Step 3: Adenosyl cobyrinate hexaamide => Adenosyl cobinamide. ATP + Adenosyl cobyrinate hexaamide + (R)-1-Aminopropan-2-ol <=> ADP + Orthophosphate + Adenosyl cobinamide (R07302, EC 6.3.1.10). Catalysed by adenosylcobinamide-phosphate synthase: AOT96_28370.
Step 4: Adenosyl cobinamide => Adenosyl cobinamide phosphate. Adenosyl cobinamide + ATP <=> Adenosyl cobinamide phosphate + ADP (R05221, EC 2.7.1.156). Catalysed by adenosylcobinamide kinase / adenosylcobinamide-phosphate guanylyltransferase: AOT96_06980, AOT96_28025. Alternatively: Adenosyl cobinamide + GTP <=> Adenosyl cobinamide phosphate + GDP (R06558, EC 2.7.1.156). Catalysed by adenosylcobinamide kinase / adenosylcobinamide-phosphate guanylyltransferase: AOT96_06980, AOT96_28025.
  Alternative to steps 3-4: Adenosyl cobyrinate hexaamide => Adenosyl cobinamide phosphate. Adenosyl cobyrinate hexaamide + D-1-Aminopropan-2-ol O-phosphate + ATP <=> Adenosyl cobinamide phosphate + ADP + Orthophosphate (R06529, EC 6.3.1.10). Catalysed by adenosylcobinamide-phosphate synthase: AOT96_28370.
Step 5: Adenosyl cobinamide phosphate => Adenosine-GDP-cobinamide. Adenosyl cobinamide phosphate + GTP <=> Adenosine-GDP-cobinamide + Diphosphate (R05222, EC 2.7.7.62). Catalysed by adenosylcobinamide kinase / adenosylcobinamide-phosphate guanylyltransferase: AOT96_06980, AOT96_28025.
Step 6: New starting compound: Dimethylbenzimidazole => N1-(5-Phospho-alpha-D-ribosyl)-5,6-dimethylbenzimidazole. Nicotinate D-ribonucleotide + Dimethylbenzimidazole <=> Nicotinate + N1-(5-Phospho-alpha-D-ribosyl)-5,6-dimethylbenzimidazole + H+ (R04148, EC 2.4.2.21). Catalysed by nicotinate-nucleotide--dimethylbenzimidazole phosphoribosyltransferase: AOT96_28030.
Step 7: N1-(5-Phospho-alpha-D-ribosyl)-5,6-dimethylbenzimidazole => alpha-Ribazole. N1-(5-Phospho-alpha-D-ribosyl)-5,6-dimethylbenzimidazole + H2O <=> alpha-Ribazole + Orthophosphate (R04594, EC 3.1.3.73). Catalysed by ribonuclease H / adenosylcobalamin/alpha-ribazole phosphatase: AOT96_28335.
Step 8: Adenosine-GDP-cobinamide + alpha-Ribazole => Cobamide coenzyme. Cobamide coenzyme + GMP <=> Adenosine-GDP-cobinamide + alpha-Ribazole (R05223, EC 2.7.8.26). Catalysed by adenosylcobinamide-GDP ribazoletransferase: AOT96_28035.

## Reaction sequence 2
Step 1: L-Glutamyl-tRNA(Glu) => (S)-4-Amino-5-oxopentanoate. L-Glutamyl-tRNA(Glu) + NADPH + H+ <=> (S)-4-Amino-5-oxopentanoate + tRNA(Glu) + NADP+ (R04109, EC 1.2.1.70). Catalysed by glutamyl-tRNA reductase: AOT96_18680.
Step 2: (S)-4-Amino-5-oxopentanoate => 5-Aminolevulinate. 5-Aminolevulinate <=> (S)-4-Amino-5-oxopentanoate (R02272, EC 5.4.3.8). Catalysed by glutamate-1-semialdehyde 2,1-aminomutase: AOT96_18795.
Step 3: 5-Aminolevulinate => Porphobilinogen. 2 5-Aminolevulinate <=> Porphobilinogen + 2 H2O (R00036, EC 4.2.1.24). Catalysed by porphobilinogen synthase: AOT96_18695.
Step 4: Porphobilinogen => Hydroxymethylbilane. 4 Porphobilinogen + H2O <=> Hydroxymethylbilane + 4 Ammonia (R00084, EC 2.5.1.61). Catalysed by hydroxymethylbilane synthase: AOT96_18685.
Step 5: Hydroxymethylbilane => Uroporphyrinogen III. Hydroxymethylbilane <=> Uroporphyrinogen III + H2O (R03165, EC 4.2.1.75). Catalysed by uroporphyrinogen-III synthase: AOT96_01110, AOT96_21405; uroporphyrinogen III methyltransferase / synthase: AOT96_18690.
Step 6: Uroporphyrinogen III => Coproporphyrinogen III. Uroporphyrinogen III <=> Coproporphyrinogen III + 4 CO2 (R03197, EC 4.1.1.37). Catalysed by uroporphyrinogen decarboxylase: AOT96_24555.
Step 7: Coproporphyrinogen III => Coproporphyrin III. Coproporphyrinogen III + 3 Oxygen <=> Coproporphyrin III + 3 Hydrogen peroxide (R04178, EC 1.3.3.15). Catalysed by protoporphyrinogen/coproporphyrinogen III oxidase: AOT96_24560.
Step 8: Coproporphyrin III => Fe-coproporphyrin III. Fe-coproporphyrin III + 2 H+ <=> Coproporphyrin III + Fe2+ (R11329, EC 4.99.1.9). Catalysed by protoporphyrin/coproporphyrin ferrochelatase: AOT96_25545.
Step 9: Fe-coproporphyrin III => Heme. Fe-coproporphyrin III + 2 Hydrogen peroxide <=> Heme + 2 CO2 + 4 H2O (R11522, EC 1.3.98.5). Catalysed by hydrogen peroxide-dependent heme synthase: AOT96_24565.

## Reaction sequence 3
Step 1: L-Glutamyl-tRNA(Glu) => (S)-4-Amino-5-oxopentanoate. Reaction R04109 (AOT96_18680), as in step 1 of reaction sequence 2.
Step 2: (S)-4-Amino-5-oxopentanoate => 5-Aminolevulinate. Reaction R02272 (AOT96_18795), as in step 2 of reaction sequence 2.
Step 3: 5-Aminolevulinate => Porphobilinogen. Reaction R00036 (AOT96_18695), as in step 3 of reaction sequence 2.
Step 4: Porphobilinogen => Hydroxymethylbilane. Reaction R00084 (AOT96_18685), as in step 4 of reaction sequence 2.
Step 5: Hydroxymethylbilane => Uroporphyrinogen III. Reaction R03165 (AOT96_01110, AOT96_21405, AOT96_18690), as in step 5 of reaction sequence 2.
Step 6: Uroporphyrinogen III => Precorrin 2. 2 S-Adenosyl-L-methionine + Uroporphyrinogen III <=> 2 S-Adenosyl-L-homocysteine + Precorrin 2 (R03194, EC 2.1.1.107). Catalysed by uroporphyrin-III C-methyltransferase / precorrin-2 dehydrogenase / sirohydrochlorin ferrochelatase: AOT96_23415; uroporphyrinogen III methyltransferase / synthase: AOT96_18690.
Step 7: Precorrin 2 => Sirohydrochlorin. Precorrin 2 + NAD+ <=> Sirohydrochlorin + NADH + H+ (R03947, EC 1.3.1.76). Catalysed by uroporphyrin-III C-methyltransferase / precorrin-2 dehydrogenase / sirohydrochlorin ferrochelatase: AOT96_23415.
Step 8: Sirohydrochlorin => Siroheme. Siroheme + 2 H+ <=> Fe2+ + Sirohydrochlorin (R02864, EC 4.99.1.4). Catalysed by uroporphyrin-III C-methyltransferase / precorrin-2 dehydrogenase / sirohydrochlorin ferrochelatase: AOT96_23415.

## Reaction sequence 4
Step 1: Uroporphyrinogen III => Precorrin 2. Reaction R03194 (AOT96_23415, AOT96_18690), as in step 6 of reaction sequence 3.
Step 2: Precorrin 2 => Precorrin 3A. S-Adenosyl-L-methionine + Precorrin 2 <=> S-Adenosyl-L-homocysteine + Precorrin 3A + H+ (R03948, EC 2.1.1.130). Catalysed by precorrin-2 C20-methyltransferase / precorrin-3B C17-methyltransferase: AOT96_25885.
Step 3: Precorrin 3A => Precorrin 3B. Precorrin 3A + Oxygen + NADH + H+ <=> Precorrin 3B + NAD+ + H2O (R05217, EC 1.14.13.83). Catalysed by precorrin-3B synthase: AOT96_25875.
Step 4: Precorrin 3B => Precorrin 4. S-Adenosyl-L-methionine + Precorrin 3B <=> S-Adenosyl-L-homocysteine + Precorrin 4 (R05180, EC 2.1.1.131). Catalysed by precorrin-2 C20-methyltransferase / precorrin-3B C17-methyltransferase: AOT96_25885.
Step 5: Precorrin 4 => Precorrin 5. S-Adenosyl-L-methionine + Precorrin 4 <=> S-Adenosyl-L-homocysteine + Precorrin 5 (R05181, EC 2.1.1.133). Catalysed by precorrin-4/cobalt-precorrin-4 C11-methyltransferase: AOT96_25940.
Step 6: Precorrin 5 => Precorrin 6X. Precorrin 6X + Acetate + S-Adenosyl-L-homocysteine <=> Precorrin 5 + S-Adenosyl-L-methionine + H2O (R05219, EC 2.1.1.152). Catalysed by precorrin-6A synthase: AOT96_02510.
Step 7: Precorrin 6X => Precorrin 6Y. Precorrin 6Y + NADP+ <=> Precorrin 6X + NADPH + H+ (R05150, EC 1.3.1.54). Catalysed by precorrin-6A/cobalt-precorrin-6A reductase: AOT96_25935.
Step 8: Precorrin 6Y => Precorrin 8X. 2 S-Adenosyl-L-methionine + Precorrin 6Y <=> 2 S-Adenosyl-L-homocysteine + Precorrin 8X + CO2 (R05149, EC 2.1.1.132). Catalysed by precorrin-6B C5,15-methyltransferase / cobalt-precorrin-6B C5,C15-methyltransferase: AOT96_25945.
Step 9: Precorrin 8X <=> Hydrogenobyrinate (R05177, EC 5.4.99.61). Catalysed by precorrin-8X/cobalt-precorrin-8 methylmutase: cobH (AOT96_25880).
Step 10: Hydrogenobyrinate => Hydrogenobyrinate a,c diamide. Hydrogenobyrinate + 2 L-Glutamine + 2 ATP + 2 H2O <=> Hydrogenobyrinate a,c diamide + 2 Orthophosphate + 2 L-Glutamate + 2 ADP (R05224, EC 6.3.5.9). Catalysed by cobyrinic acid a,c-diamide synthase: AOT96_23405.
Step 11: Hydrogenobyrinate a,c diamide => Cob(II)yrinate a,c diamide. Hydrogenobyrinate a,c diamide + Cobalt ion + ATP + H2O <=> Cob(II)yrinate a,c diamide + Orthophosphate + ADP + H+ (R05227, EC 6.6.1.2). Catalysed by cobaltochelatase CobN: cobN (AOT96_25870).

## Reaction sequence 5 (genes listed for only part of it)
Step 1: L-Glutamate => L-Glutamyl-tRNA(Glu). tRNA(Glu) + L-Glutamate + ATP <=> L-Glutamyl-tRNA(Glu) + Diphosphate + AMP (R05578, EC 6.1.1.17). Catalysed by glutamyl-tRNA synthetase: AOT96_12460, AOT96_22750.
Step 2: L-Glutamyl-tRNA(Glu) => (S)-4-Amino-5-oxopentanoate. Reaction R04109 (AOT96_18680), as in step 1 of reaction sequence 2.
Step 3: (S)-4-Amino-5-oxopentanoate => 5-Aminolevulinate. Reaction R02272 (AOT96_18795), as in step 2 of reaction sequence 2.
Step 4: 5-Aminolevulinate => Porphobilinogen. Reaction R00036 (AOT96_18695), as in step 3 of reaction sequence 2.
Step 5: Porphobilinogen => Hydroxymethylbilane. Reaction R00084 (AOT96_18685), as in step 4 of reaction sequence 2.
Step 6: Hydroxymethylbilane => Uroporphyrinogen III. Reaction R03165 (AOT96_01110, AOT96_21405, AOT96_18690), as in step 5 of reaction sequence 2.
Step 7: Uroporphyrinogen III => Coproporphyrinogen III. Reaction R03197 (AOT96_24555), as in step 6 of reaction sequence 2.
Step 8: Coproporphyrinogen III => Protoporphyrinogen IX. Reaction R03220 or R06895. No gene is listed for this step.
Step 9: Protoporphyrinogen IX => Protoporphyrin. Protoporphyrinogen IX + 3 Oxygen <=> Protoporphyrin + 3 Hydrogen peroxide (R03222, EC 1.3.3.4). Catalysed by protoporphyrinogen/coproporphyrinogen III oxidase: AOT96_24560.
Step 10: Protoporphyrin => Heme. Protoporphyrin + Fe2+ <=> Heme + 2 H+ (R00310, EC 4.98.1.1). Catalysed by protoporphyrin/coproporphyrin ferrochelatase: AOT96_25545.

## Further reactions
  Cobalt-sirohydrochlorin => Cobalt-factor III. Cobalt-sirohydrochlorin + S-Adenosyl-L-methionine <=> Cobalt-factor III + S-Adenosyl-L-homocysteine (R05808, EC 2.1.1.151). Catalysed by precorrin-2 C20-methyltransferase / precorrin-3B C17-methyltransferase: AOT96_25885.
  Cobalt-precorrin 4 => Cobalt-precorrin 5A. Cobalt-precorrin 4 + S-Adenosyl-L-methionine <=> Cobalt-precorrin 5A + S-Adenosyl-L-homocysteine (R05810, EC 2.1.1.271). Catalysed by precorrin-4/cobalt-precorrin-4 C11-methyltransferase: AOT96_25940.
  Cobalt-precorrin 5A => Cobalt-precorrin 5B. Cobalt-precorrin 5A + H2O <=> Cobalt-precorrin 5B + Acetaldehyde (R07772, EC 3.7.1.12). Catalysed by cobalt-precorrin 5A hydrolase: AOT96_23410.
  Cobalt-precorrin 6 => Cobalt-dihydro-precorrin 6. Cobalt-precorrin 6 + NADH + H+ <=> Cobalt-dihydro-precorrin 6 + NAD+ (R05812, EC 1.3.1.106). Catalysed by precorrin-6A/cobalt-precorrin-6A reductase: AOT96_25935.
  Cobalt-dihydro-precorrin 6 => Cobalt-precorrin 7. Cobalt-dihydro-precorrin 6 + S-Adenosyl-L-methionine <=> Cobalt-precorrin 7 + S-Adenosyl-L-homocysteine + CO2 (R07774, EC 2.1.1.196). Catalysed by precorrin-6B C5,15-methyltransferase / cobalt-precorrin-6B C5,C15-methyltransferase: AOT96_25945.
  Cobalt-precorrin 7 => Cobalt-precorrin 8. Cobalt-precorrin 7 + S-Adenosyl-L-methionine <=> Cobalt-precorrin 8 + S-Adenosyl-L-homocysteine (R07775, EC 2.1.1.289). Catalysed by precorrin-6B C5,15-methyltransferase / cobalt-precorrin-6B C5,C15-methyltransferase: AOT96_25945.
  Cobalt-precorrin 8 <=> Cobyrinate (R05814, EC 5.4.99.60). Catalysed by precorrin-8X/cobalt-precorrin-8 methylmutase: cobH.
  Cobyrinate => Cob(II)yrinate a,c diamide. Cobyrinate + 2 L-Glutamine + 2 ATP + 2 H2O <=> Cob(II)yrinate a,c diamide + 2 L-Glutamate + 2 ADP + 2 Orthophosphate (R05815, EC 6.3.5.11). Catalysed by cobyrinic acid a,c-diamide synthase: AOT96_23405.
  Cob(I)yrinate a,c diamide => Adenosyl cobyrinate a,c diamide. Cob(I)yrinate a,c diamide + ATP <=> Adenosyl cobyrinate a,c diamide + Triphosphate (R05220, EC 2.5.1.17). Catalysed by cob(I)alamin adenosyltransferase: AOT96_29990; cob(I)alamin adenosyltransferase: AOT96_23400.
  Uroporphyrinogen I => Coproporphyrinogen I. Uroporphyrinogen I <=> Coproporphyrinogen I + 4 CO2 (R04972, EC 4.1.1.37). Catalysed by uroporphyrinogen decarboxylase: AOT96_24555.
  Protoporphyrin => Magnesium protoporphyrin. ATP + Protoporphyrin + Magnesium cation + H2O <=> ADP + Orthophosphate + Magnesium protoporphyrin + 2 H+ (R03877, EC 6.6.1.1). Catalysed by magnesium chelatase subunit D: AOT96_23395; magnesium chelatase subunit I: AOT96_02300.
  Fe2+ => Fe3+. Oxygen + 4 Fe2+ + 4 H+ <=> 4 Fe3+ + 2 H2O (R00078, EC 1.16.3.1). Catalysed by bacterioferritin B: AOT96_11455, AOT96_11490; multicopper oxidase: AOT96_07015, AOT96_07055, AOT96_31215.
  Biliverdin => Bilirubin. Bilirubin + Oxidised coenzyme F420-(gamma-Glu)n <=> Biliverdin + Reduced coenzyme F420-(gamma-Glu)n (R12481, EC 1.3.98.-). Catalysed by F420H(2)-dependent biliverdin reductase: AOT96_25955.
  Heme => Heme O. Heme + H2O + trans,trans-Farnesyl diphosphate <=> Heme O + Diphosphate (R07411, EC 2.5.1.141). Catalysed by heme o synthase: AOT96_25390.
  Heme O => Heme A. Heme O + H2O + 2 Acceptor <=> Heme A + 2 Reduced acceptor (R07412, EC 1.17.99.9). Catalysed by heme a synthase: AOT96_25405.
  Heme => Biliverdin + Fe2+. Heme + 6 Reduced ferredoxin + 3 Oxygen + 6 H+ <=> Biliverdin + Fe2+ + CO + 6 Oxidized ferredoxin + 3 H2O (R11579, EC 1.14.15.20). Catalysed by heme oxygenase (biliverdin-producing, ferredoxin): AOT96_26165.
  Cob(I)alamin => Cobamide coenzyme. ATP + Cob(I)alamin <=> Triphosphate + Cobamide coenzyme (R01492, EC 2.5.1.17). Catalysed by cob(I)alamin adenosyltransferase: AOT96_29990; cob(I)alamin adenosyltransferase: AOT96_23400.
  Cobinamide => Adenosyl cobinamide. ATP + Cobinamide <=> Triphosphate + Adenosyl cobinamide (R07268, EC 2.5.1.17). Catalysed by cob(I)alamin adenosyltransferase: AOT96_29990; cob(I)alamin adenosyltransferase: AOT96_23400.

## Compounds on the reference map, across all species
L-Glutamate; Heme; Glycine; L-Threonine; Cobamide coenzyme; 5-Aminolevulinate; Bilirubin; Biliverdin; Cytochrome c; Cob(II)alamin; Siroheme; Cob(I)alamin; Porphobilinogen; Aquacob(III)alamin; Hydroxymethylbilane; Uroporphyrinogen III; Protoporphyrinogen IX; Hemoglobin; Chlorophyllide; Protoporphyrin; Precorrin 2; Uroporphyrin III; 4,5-Dioxopentanoate; Cyanocobalamin; Protochlorophyllide; L-Glutamyl-tRNA(Glu); Transferrin[Fe(II)]2; Dimethylbenzimidazole; Transferrin[Fe(III)]2; (R)-1-Aminopropan-2-ol; Coproporphyrinogen III; Aminoimidazole ribotide; Magnesium protoporphyrin; (S)-4-Amino-5-oxopentanoate; D-1-Aminopropan-2-ol O-phosphate; Magnesium protoporphyrin monomethyl ester; N1-(5-Phospho-alpha-D-ribosyl)-5,6-dimethylbenzimidazole; Chlorophyll a; Chlorophyll b; Uroporphyrinogen I; Uroporphyrin I; Coproporphyrinogen I; Coproporphyrin I; Coproporphyrin III; Precorrin 3A; Cobyrinate; Cobinamide; alpha-Ribazole; Coenzyme F430; Sirohydrochlorin; Apoferritin; Apotransferrin; Oxyhemoglobin; Myoglobin; Cytochrome a; Catalase; Peroxidase; (3Z)-Phycocyanobilin; Bilirubin beta-diglucuronide; L-Urobilinogen; I-Urobilinogen; D-Urobilinogen; L-Urobilin; Urobilin; D-Urobilin; Pheophytin a; Bacteriopheophytin; (3Z)-Phycoerythrobilin; (3Z)-Phytochromobilin; Precorrin 6Y; Precorrin 6X; Hydrogenobyrinate; Precorrin 3B; Precorrin 4; Precorrin 8X; Precorrin 5; Hydrogenobyrinate a,c diamide; Cob(II)yrinate a,c diamide; Cob(I)yrinate a,c diamide; Adenosyl cobyrinate a,c diamide; Adenosyl cobyrinate hexaamide; Adenosyl cobinamide; Adenosyl cobinamide phosphate; Adenosine-GDP-cobinamide; Bacteriochlorophyll a; Bacteriochlorophyll b; Cobalt-sirohydrochlorin; Cobalt-precorrin 4; Cobalt-precorrin 6; Cobalt-dihydro-precorrin 6; Cobalt-precorrin 8; 15,16-Dihydrobiliverdin; 13(1)-Hydroxy-magnesium-protoporphyrin IX 13-monomethyl ester; 13(1)-Oxo-magnesium-protoporphyrin IX 13-monomethyl ester; Divinylprotochlorophyllide; Divinyl chlorophyllide a; Divinylchlorophyll a; Zn-Bacteriochlorophyll a; L-Threonine O-3-phosphate; Fe2+; Fe3+; Heme A; Heme O; Cobalt-precorrin 5A; Cobalt-precorrin 5B; Cobalt-precorrin 7; 7(1)-Hydroxychlorophyllide a; Chlorophyllide b; Cobalt-factor III; Pheophorbide a; Red chlorophyll catabolite; Pyropheophorbide a; Primary fluorescent chlorophyll catabolite; 7(1)-Hydroxychlorophyll a; 3-Vinylbacteriochlorophyllide a; 3-Hydroxyethylbacteriochlorophyllide a; 3-Hydroxyethylchlorophyllide a; Bacteriochlorophyllide a; Bacteriochlorophyllide b; 8-Ethyl-12-methyl-3-vinylbacteriochlorophyllide d; Bacteriochlorophyllide d; Bacteriochlorophyllide c; Bacteriochlorophyll d; Bacteriochlorophyll c; Ferritin; 5-Oxo-delta-bilirubin; Geranylgeranyl bacteriochlorophyllide a; Fe-coproporphyrin III; 8,12-Diethyl-3-vinylbacteriochlorophyllide d; 12-Ethyl-8-propyl-3-vinylbacteriochlorophyllide d; 12-Ethyl-8-isobutyl-3-vinylbacteriochlorophyllide d; 8-Ethyl-12-methylbacteriochlorophyllide d; 8,12-Diethylbacteriochlorophyllide d; 12-Ethyl-8-propylbacteriochlorophyllide d; 12-Ethyl-8-isobutylbacteriochlorophyllide d; Geranylgeranyl bacteriochlorophyllide b; Nickel-sirohydrochlorin; Nickel-sirohydrochlorin a,c-diamide; 15,17(3)-Seco-F430-17(3)-acid; Bacteriochlorophyllide e; Biliverdin-IX-delta; Biliverdin-IX-beta; 5-Hydroxybenzimidazole; 12,18-Didecarboxysiroheme; Dihydro-heme d1; Heme d1; 5-Methoxybenzimidazole; 5-Methoxy-6-methylbenzimidazole

The pathway described above: Porphyrin metabolism - Rhodococcus sp. 008
KEGG pathway rhod00860
Class: Metabolism > Metabolism of cofactors and vitamins

Porphyrins are a group of chemical compounds with the backbone ring structure consisting of four linked pyrrole units. Metal complexes of porphyrins, as well as those of corrinoids with the one-carbon shorter ring structure, play important biological roles. They include iron-containing heme, magnesium-containing chlorophyll, nickel-containing coenzyme F430 and cobalt-containing cobamide (such as vitamin B12 coenzyme) as shown in this map.

## Modules complete in this genome
  Cobalamin biosynthesis, cobyrinate a,c-diamide => cobalamin (M00122)
  Siroheme biosynthesis, glutamyl-tRNA => siroheme (M00846)
  Heme biosynthesis, bacteria, glutamyl-tRNA => coproporphyrin III => heme (M00926)

## Related pathways
  Purine metabolism; Alanine, aspartate and glutamate metabolism; Glycine, serine and threonine metabolism; Riboflavin metabolism
